Organism: Brassica rapa
Source: PlantRegMap

Genes with the motif in their promoter (1354):
LOC103827574 LOC103827593 LOC103827597 LOC103827731 LOC103827831 LOC103827871 LOC103827985 LOC103827995 LOC103828038 LOC103828044 LOC103828075 LOC103828212 LOC103828219 LOC103828224 LOC103828238 LOC103828239 LOC103828269 LOC103828302 LOC103828322 LOC103828338 LOC103828375 LOC103828540 LOC103828550 LOC103828614 LOC103828627
LOC103828834 LOC103828841 LOC103828850 LOC103828913 LOC103828960 LOC103828972 LOC103828982 LOC103829008 LOC103829017 LOC103829043 LOC103829057 LOC103829061 LOC103829104 LOC103829110 LOC103829140 LOC103829191 LOC103829263 LOC103829268 LOC103829280 LOC103829327 LOC103829334 LOC103829379 LOC103829387 LOC103829402 LOC103829448
LOC103829491 LOC103829492 LOC103829623 LOC103829624 LOC103829815 LOC103829818 LOC103829885 LOC103829914 LOC103830058 LOC103830093 LOC103830151 LOC103830154 LOC103830158 LOC103830217 LOC103830240 LOC103830364 LOC103830395 LOC103830398 LOC103830492 LOC103830640 LOC103830671 LOC103830682 LOC103830683 LOC103830712 LOC103830742
LOC103830785 LOC103830794 LOC103830813 LOC103830818 LOC103830928 LOC103830948 LOC103831009 LOC103831044 LOC103831087 LOC103831148 LOC103831285 LOC103831315 LOC103831329 LOC103831342 LOC103831345 LOC103831354 LOC103831381 LOC103831414 LOC103831418 LOC103831428 LOC103831443 LOC103831467 LOC103831482 LOC103831569 LOC103831575
LOC103831660 LOC103831709 LOC103831766 LOC103831778 LOC103831784 LOC103831819 LOC103831908 LOC103831914 LOC103831970 LOC103832068 LOC103832071 LOC103832074 LOC103832103 LOC103832151 LOC103832196 LOC103832261 LOC103832270 LOC103832282 LOC103832362 LOC103832370 LOC103832371 LOC103832485 LOC103832524 LOC103832556 LOC103832557
LOC103832625 LOC103832669 LOC103832679 LOC103832687 LOC103832720 LOC103832918 LOC103833030 LOC103833085 LOC103833095 LOC103833108 LOC103833143 LOC103833202 LOC103833267 LOC103833289 LOC103833303 LOC103833402 LOC103833426 LOC103833473 LOC103833496 LOC103833507 LOC103833658 LOC103833696 LOC103833697 LOC103833718 LOC103833724
LOC103833750 LOC103833794 LOC103833824 LOC103833856 LOC103833946 LOC103833953 LOC103833959 LOC103834048 LOC103834060 LOC103834097 LOC103834116 LOC103834117 LOC103834300 LOC103834302 LOC103834318 LOC103834339 LOC103834356 LOC103834360 LOC103834366 LOC103834403 LOC103834413 LOC103834428 LOC103834439 LOC103834474 LOC103834490
LOC103834497 LOC103834500 LOC103834513 LOC103834556 LOC103834569 LOC103834617 LOC103834621 LOC103834636 LOC103834638 LOC103834729 LOC103834766 LOC103834844 LOC103834856 LOC103834930 LOC103834963 LOC103835017 LOC103835039 LOC103835057 LOC103835068 LOC103835093 LOC103835111 LOC103835115 LOC103835121 LOC103835194 LOC103835208
LOC103835209 LOC103835244 LOC103835245 LOC103835246 LOC103835263 LOC103835282 LOC103835318 LOC103835319 LOC103835334 LOC103835394 LOC103835395 LOC103835399 LOC103835592 LOC103835661 LOC103835716 LOC103835721 LOC103835758 LOC103835798 LOC103835804 LOC103835873 LOC103835920 LOC103835949 LOC103836040 LOC103836095 LOC103836120
LOC103836128 LOC103836129 LOC103836163 LOC103836228 LOC103836251 LOC103836252 LOC103836310 LOC103836314 LOC103836447 LOC103836454 LOC103836470 LOC103836471 LOC103836497 LOC103836517 LOC103836578 LOC103836579 LOC103836670 LOC103836673 LOC103836702 LOC103836773 LOC103836809 LOC103836828 LOC103836830 LOC103836843 LOC103836866
LOC103836918 LOC103836966 LOC103837020 LOC103837104 LOC103837151 LOC103837186 LOC103837198 LOC103837239 LOC103837281 LOC103837320 LOC103837321 LOC103837324 LOC103837345 LOC103837355 LOC103837466 LOC103837485 LOC103837560 LOC103837606 LOC103837722 LOC103837753 LOC103837779 LOC103837780 LOC103837799 LOC103837802 LOC103837806
LOC103837815 LOC103837838 LOC103837845 LOC103837882 LOC103837885 LOC103837892 LOC103837901 LOC103837917 LOC103837946 LOC103838013 LOC103838019 LOC103838057 LOC103838128 LOC103838155 LOC103838209 LOC103838213 LOC103838235 LOC103838297 LOC103838299 LOC103838335 LOC103838355 LOC103838382 LOC103838500 LOC103838501 LOC103838590
LOC103838591 LOC103838632 LOC103838649 LOC103838750 LOC103838775 LOC103838788 LOC103838876 LOC103838882 LOC103838892 LOC103838911 LOC103838949 LOC103838976 LOC103838998 LOC103839074 LOC103839126 LOC103839159 LOC103839208 LOC103839343 LOC103839355 LOC103839380 LOC103839383 LOC103839389 LOC103839415 LOC103839428 LOC103839439
LOC103839453 LOC103839456 LOC103839510 LOC103839513 LOC103839534 LOC103839543 LOC103839562 LOC103839571 LOC103839604 LOC103839643 LOC103839676 LOC103839679 LOC103839739 LOC103839749 LOC103839806 LOC103839834 LOC103839855 LOC103839940 LOC103840005 LOC103840068 LOC103840094 LOC103840104 LOC103840107 LOC103840140 LOC103840158
LOC103840300 LOC103840392 LOC103840450 LOC103840453 LOC103840467 LOC103840473 LOC103840514 LOC103840627 LOC103840684 LOC103840727 LOC103840749 LOC103840784 LOC103840813 LOC103840821 LOC103840885 LOC103841005 LOC103841021 LOC103841035 LOC103841074 LOC103841177 LOC103841206 LOC103841211 LOC103841424 LOC103841431 LOC103841448
LOC103841520 LOC103841524 LOC103841544 LOC103841565 LOC103841592 LOC103841594 LOC103841597 LOC103841659 LOC103841695 LOC103841716 LOC103841718 LOC103841721 LOC103841722 LOC103841725 LOC103841726 LOC103841735 LOC103841792 LOC103841818 LOC103841830 LOC103841854 LOC103841891 LOC103841893 LOC103841906 LOC103841913 LOC103841956
LOC103841957 LOC103841973 LOC103842017 LOC103842087 LOC103842108 LOC103842181 LOC103842246 LOC103842259 LOC103842269 LOC103842300 LOC103842351 LOC103842352 LOC103842359 LOC103842419 LOC103842436 LOC103842494 LOC103842534 LOC103842586 LOC103842626 LOC103842627 LOC103842645 LOC103842724 LOC103842770 LOC103842881 LOC103842892
LOC103842916 LOC103842961 LOC103842971 LOC103843072 LOC103843098 LOC103843195 LOC103843200 LOC103843274 LOC103843275 LOC103843316 LOC103843452 LOC103843454 LOC103843485 LOC103843492 LOC103843495 LOC103843496 LOC103843499 LOC103843501 LOC103843559 LOC103843594 LOC103843614 LOC103843615 LOC103843643 LOC103843727 LOC103843760
LOC103843768 LOC103843810 LOC103843840 LOC103843844 LOC103843948 LOC103843988 LOC103844048 LOC103844085 LOC103844156 LOC103844190 LOC103844308 LOC103844437 LOC103844542 LOC103844545 LOC103844573 LOC103844578 LOC103844649 LOC103844705 LOC103844804 LOC103844835 LOC103844850 LOC103844866 LOC103844874 LOC103844941 LOC103844943
LOC103844946 LOC103845051 LOC103845077 LOC103845117 LOC103845178 LOC103845198 LOC103845211 LOC103845214 LOC103845215 LOC103845261 LOC103845329 LOC103845381 LOC103845415 LOC103845416 LOC103845432 LOC103845451 LOC103845468 LOC103845529 LOC103845666 LOC103845679 LOC103845720 LOC103845749 LOC103845788 LOC103845816 LOC103845856
LOC103845896 LOC103845934 LOC103845945 LOC103846032 LOC103846061 LOC103846105 LOC103846109 LOC103846120 LOC103846220 LOC103846222 LOC103846283 LOC103846350 LOC103846364 LOC103846379 LOC103846420 LOC103846423 LOC103846428 LOC103846441 LOC103846462 LOC103846556 LOC103846583 LOC103846624 LOC103846739 LOC103846740 LOC103846911
LOC103846943 LOC103846944 LOC103847031 LOC103847106 LOC103847115 LOC103847159 LOC103847186 LOC103847208 LOC103847263 LOC103847366 LOC103847369 LOC103847507 LOC103847520 LOC103847537 LOC103847541 LOC103847562 LOC103847574 LOC103847585 LOC103847655 LOC103847676 LOC103847738 LOC103847780 LOC103847908 LOC103847948 LOC103848105
LOC103848166 LOC103848187 LOC103848194 LOC103848213 LOC103848233 LOC103848244 LOC103848261 LOC103848285 LOC103848292 LOC103848348 LOC103848377 LOC103848433 LOC103848473 LOC103848484 LOC103848522 LOC103848545 LOC103848566 LOC103848634 LOC103848635 LOC103848669 LOC103848681 LOC103848682 LOC103848737 LOC103848899 LOC103848932
LOC103848941 LOC103849125 LOC103849234 LOC103849272 LOC103849402 LOC103849450 LOC103849512 LOC103849600 LOC103849612 LOC103849646 LOC103849690 LOC103849734 LOC103849739 LOC103849840 LOC103849870 LOC103849902 LOC103849916 LOC103849921 LOC103850070 LOC103850169 LOC103850171 LOC103850204 LOC103850220 LOC103850272 LOC103850273
LOC103850344 LOC103850348 LOC103850393 LOC103850402 LOC103850506 LOC103850507 LOC103850519 LOC103850528 LOC103850532 LOC103850562 LOC103850587 LOC103850602 LOC103850604 LOC103850642 LOC103850643 LOC103850706 LOC103850712 LOC103850721 LOC103850725 LOC103850733 LOC103850760 LOC103850761 LOC103850798 LOC103850816 LOC103850845
LOC103850870 LOC103850918 LOC103850947 LOC103850962 LOC103850969 LOC103850979 LOC103850980 LOC103851027 LOC103851135 LOC103851137 LOC103851138 LOC103851147 LOC103851160 LOC103851161 LOC103851162 LOC103851190 LOC103851193 LOC103851224 LOC103851227 LOC103851234 LOC103851236 LOC103851250 LOC103851332 LOC103851344 LOC103851365
LOC103851449 LOC103851453 LOC103851473 LOC103851571 LOC103851605 LOC103851612 LOC103851618 LOC103851666 LOC103851667 LOC103851748 LOC103851793 LOC103851815 LOC103851863 LOC103851898 LOC103851914 LOC103851931 LOC103851944 LOC103851952 LOC103851953 LOC103851992 LOC103852039 LOC103852041 LOC103852096 LOC103852109 LOC103852114
LOC103852174 LOC103852192 LOC103852219 LOC103852220 LOC103852251 LOC103852280 LOC103852353 LOC103852471 LOC103852477 LOC103852521 LOC103852534 LOC103852615 LOC103852642 LOC103852696 LOC103852717 LOC103852768 LOC103852780 LOC103852816 LOC103852896 LOC103852935 LOC103852958 LOC103852968 LOC103852977 LOC103852989 LOC103853062
LOC103853074 LOC103853094 LOC103853204 LOC103853206 LOC103853218 LOC103853229 LOC103853376 LOC103853378 LOC103853384 LOC103853407 LOC103853412 LOC103853478 LOC103853491 LOC103853509 LOC103853714 LOC103853724 LOC103853749 LOC103853787 LOC103853802 LOC103853874 LOC103853965 LOC103854082 LOC103854094 LOC103854096 LOC103854101
LOC103854133 LOC103854134 LOC103854168 LOC103854192 LOC103854194 LOC103854264 LOC103854295 LOC103854322 LOC103854328 LOC103854333 LOC103854360 LOC103854379 LOC103854396 LOC103854415 LOC103854483 LOC103854573 LOC103854645 LOC103854666 LOC103854701 LOC103854729 LOC103854754 LOC103854759 LOC103854806 LOC103854833 LOC103854834
LOC103854836 LOC103854837 LOC103854934 LOC103854963 LOC103854974 LOC103855014 LOC103855058 LOC103855065 LOC103855100 LOC103855103 LOC103855114 LOC103855122 LOC103855151 LOC103855154 LOC103855174 LOC103855184 LOC103855217 LOC103855261 LOC103855405 LOC103855416 LOC103855434 LOC103855532 LOC103855578 LOC103855593 LOC103855594
LOC103855610 LOC103855695 LOC103855711 LOC103855817 LOC103855818 LOC103855824 LOC103855858 LOC103855914 LOC103855943 LOC103855945 LOC103855980 LOC103856001 LOC103856015 LOC103856043 LOC103856184 LOC103856204 LOC103856224 LOC103856226 LOC103856235 LOC103856245 LOC103856287 LOC103856333 LOC103856383 LOC103856533 LOC103856545
LOC103856732 LOC103856811 LOC103856814 LOC103856830 LOC103856835 LOC103856870 LOC103856875 LOC103856904 LOC103856912 LOC103856914 LOC103856948 LOC103856950 LOC103856951 LOC103856961 LOC103856987 LOC103856997 LOC103856998 LOC103857003 LOC103857047 LOC103857060 LOC103857088 LOC103857098 LOC103857138 LOC103857214 LOC103857237
LOC103857288 LOC103857317 LOC103857387 LOC103857423 LOC103857434 LOC103857455 LOC103857478 LOC103857479 LOC103857565 LOC103857566 LOC103857569 LOC103857614 LOC103857715 LOC103857749 LOC103857779 LOC103857907 LOC103857948 LOC103857958 LOC103857976 LOC103858018 LOC103858019 LOC103858026 LOC103858027 LOC103858078 LOC103858233
LOC103858325 LOC103858350 LOC103858434 LOC103858440 LOC103858497 LOC103858536 LOC103858647 LOC103858706 LOC103858708 LOC103858747 LOC103858807 LOC103858898 LOC103858932 LOC103858937 LOC103858945 LOC103858974 LOC103858994 LOC103859021 LOC103859027 LOC103859093 LOC103859163 LOC103859223 LOC103859290 LOC103859298 LOC103859332
LOC103859348 LOC103859357 LOC103859358 LOC103859390 LOC103859445 LOC103859450 LOC103859515 LOC103859535 LOC103859561 LOC103859633 LOC103859641 LOC103859701 LOC103859735 LOC103859818 LOC103859866 LOC103859893 LOC103859900 LOC103860039 LOC103860057 LOC103860137 LOC103860141 LOC103860149 LOC103860157 LOC103860159 LOC103860173
LOC103860178 LOC103860184 LOC103860186 LOC103860201 LOC103860205 LOC103860629 LOC103860726 LOC103860749 LOC103860770 LOC103860832 LOC103861002 LOC103861058 LOC103861091 LOC103861118 LOC103861127 LOC103861153 LOC103861158 LOC103861181 LOC103861187 LOC103861200 LOC103861267 LOC103861377 LOC103861425 LOC103861446 LOC103861494
LOC103861519 LOC103861527 LOC103861603 LOC103861632 LOC103861633 LOC103861653 LOC103861742 LOC103861781 LOC103861790 LOC103861834 LOC103861846 LOC103861874 LOC103861893 LOC103861897 LOC103861943 LOC103861944 LOC103861949 LOC103861957 LOC103861991 LOC103862030 LOC103862039 LOC103862044 LOC103862067 LOC103862108 LOC103862111
LOC103862183 LOC103862279 LOC103862331 LOC103862342 LOC103862351 LOC103862401 LOC103862435 LOC103862455 LOC103862468 LOC103862470 LOC103862497 LOC103862536 LOC103862592 LOC103862647 LOC103862691 LOC103862707 LOC103862729 LOC103862831 LOC103862876 LOC103862889 LOC103862893 LOC103862938 LOC103862953 LOC103862972 LOC103862975
LOC103862978 LOC103862994 LOC103862998 LOC103863015 LOC103863057 LOC103863107 LOC103863108 LOC103863135 LOC103863186 LOC103863285 LOC103863323 LOC103863324 LOC103863331 LOC103863340 LOC103863364 LOC103863380 LOC103863447 LOC103863496 LOC103863517 LOC103863555 LOC103863577 LOC103863600 LOC103863609 LOC103863662 LOC103863679
LOC103863684 LOC103863757 LOC103863764 LOC103863770 LOC103863809 LOC103863829 LOC103863866 LOC103863890 LOC103863891 LOC103863894 LOC103863936 LOC103864000 LOC103864017 LOC103864160 LOC103864162 LOC103864280 LOC103864334 LOC103864349 LOC103864360 LOC103864370 LOC103864438 LOC103864447 LOC103864516 LOC103864520 LOC103864555
LOC103864577 LOC103864600 LOC103864608 LOC103864638 LOC103864658 LOC103864675 LOC103864710 LOC103864780 LOC103864834 LOC103864841 LOC103864875 LOC103864914 LOC103864936 LOC103865077 LOC103865122 LOC103865123 LOC103865142 LOC103865163 LOC103865173 LOC103865176 LOC103865200 LOC103865209 LOC103865230 LOC103865243 LOC103865253
LOC103865254 LOC103865268 LOC103865310 LOC103865324 LOC103865396 LOC103865418 LOC103865422 LOC103865427 LOC103865436 LOC103865460 LOC103865474 LOC103865478 LOC103865509 LOC103865581 LOC103865637 LOC103865768 LOC103865774 LOC103865790 LOC103865792 LOC103865856 LOC103865998 LOC103866008 LOC103866028 LOC103866093 LOC103866094
LOC103866105 LOC103866170 LOC103866177 LOC103866201 LOC103866236 LOC103866353 LOC103866354 LOC103866368 LOC103866372 LOC103866410 LOC103866412 LOC103866427 LOC103866448 LOC103866495 LOC103866540 LOC103866549 LOC103866581 LOC103866680 LOC103866694 LOC103866743 LOC103866744 LOC103866775 LOC103866795 LOC103866848 LOC103866932
LOC103866938 LOC103867012 LOC103867048 LOC103867110 LOC103867134 LOC103867152 LOC103867173 LOC103867205 LOC103867233 LOC103867259 LOC103867322 LOC103867359 LOC103867446 LOC103867447 LOC103867449 LOC103867452 LOC103867463 LOC103867509 LOC103867620 LOC103867625 LOC103867633 LOC103867692 LOC103867693 LOC103867804 LOC103867811
LOC103867815 LOC103867840 LOC103867846 LOC103867941 LOC103867960 LOC103867969 LOC103868043 LOC103868048 LOC103868084 LOC103868096 LOC103868111 LOC103868119 LOC103868136 LOC103868153 LOC103868178 LOC103868232 LOC103868266 LOC103868357 LOC103868397 LOC103868402 LOC103868477 LOC103868491 LOC103868514 LOC103868615 LOC103868630
LOC103868716 LOC103868717 LOC103868729 LOC103868731 LOC103868971 LOC103869040 LOC103869099 LOC103869128 LOC103869135 LOC103869161 LOC103869180 LOC103869216 LOC103869234 LOC103869244 LOC103869265 LOC103869284 LOC103869316 LOC103869345 LOC103869356 LOC103869404 LOC103869449 LOC103869510 LOC103869538 LOC103869599 LOC103869615
LOC103869702 LOC103869708 LOC103869723 LOC103869760 LOC103869786 LOC103869800 LOC103869812 LOC103869813 LOC103869817 LOC103869819 LOC103869866 LOC103869908 LOC103869925 LOC103869987 LOC103870001 LOC103870007 LOC103870033 LOC103870047 LOC103870071 LOC103870155 LOC103870173 LOC103870247 LOC103870266 LOC103870308 LOC103870309
LOC103870358 LOC103870402 LOC103870408 LOC103870476 LOC103870483 LOC103870512 LOC103870536 LOC103870622 LOC103870651 LOC103870653 LOC103870707 LOC103870754 LOC103870755 LOC103870817 LOC103870928 LOC103870937 LOC103870939 LOC103870988 LOC103871021 LOC103871196 LOC103871205 LOC103871309 LOC103871311 LOC103871326 LOC103871341
LOC103871576 LOC103871579 LOC103871605 LOC103871662 LOC103871667 LOC103871720 LOC103871723 LOC103871795 LOC103871823 LOC103871845 LOC103871971 LOC103872000 LOC103872008 LOC103872009 LOC103872073 LOC103872077 LOC103872124 LOC103872134 LOC103872147 LOC103872160 LOC103872167 LOC103872176 LOC103872200 LOC103872240 LOC103872304
LOC103872317 LOC103872318 LOC103872323 LOC103872387 LOC103872400 LOC103872401 LOC103872460 LOC103872480 LOC103872503 LOC103872504 LOC103872536 LOC103872540 LOC103872638 LOC103872668 LOC103872669 LOC103872786 LOC103872805 LOC103872816 LOC103872833 LOC103872971 LOC103873019 LOC103873051 LOC103873108 LOC103873265 LOC103873340
LOC103873345 LOC103873352 LOC103873410 LOC103873422 LOC103873464 LOC103873535 LOC103873559 LOC103873587 LOC103873697 LOC103873711 LOC103873785 LOC103873982 LOC103873991 LOC103873996 LOC103874005 LOC103874010 LOC103874081 LOC103874113 LOC103874142 LOC103874167 LOC103874175 LOC103874226 LOC103874361 LOC103874381 LOC103874396
LOC103874405 LOC103874432 LOC103874433 LOC103874443 LOC103874560 LOC103874590 LOC103874627 LOC103874642 LOC103874692 LOC103874737 LOC103874775 LOC103874781 LOC103874831 LOC103874843 LOC103874844 LOC103874873 LOC103874874 LOC103874884 LOC103874899 LOC103874929 LOC103874962 LOC103874980 LOC103874993 LOC103875031 LOC103875071
LOC103875076 LOC103875109 LOC103875147 LOC103875174 LOC103875245 LOC103875267 LOC103875321 LOC103875371 LOC103875426 LOC103875439 LOC103875445 TRNAA-CGC TRNAC-GCA TRNAE-CUC TRNAF-GAA TRNAG-GCC TRNAG-UCC TRNAI-AAU TRNAK-CUU TRNAL-CAG TRNAM-CAU TRNAN-GUU TRNAR-ACG TRNAR-UCG TRNAR-UCU
TRNAS-CGA TRNAV-CAC TRNAV-GAC TRNAW-CCA

Regulon: LOC103852001 targets
